Citric Acid Cycle in Corynebacterium stationis 622 DSM 20302
Subsystem of EMBL GEMs Corynebacterium stationis 622 DSM 20302, a genome-scale metabolic model of Corynebacterium stationis 622 DSM 20302. It holds 10 reactions and 11 genes.
The model file names no subsystems; reactions are grouped by the subsystem or pathway that their identifiers have in BiGG, VMH, KEGG or MetaCyc, so a group may be only a fragment of its pathway.

1. Oxoglutarate dehydrogenase (dihydrolipoamide S-succinyltransferase), EC 2.3.1.61
   CoA + S Succinyldihydrolipoamide => Succinyl-CoA + Dihydrolipoamide  (cytosol)
   Genes: sucB

2. Succinyl-CoA synthetase (ADP-forming), EC 6.2.1.5
   ATP + CoA + Succinate <=> ADP + Phosphate + Succinyl-CoA  (cytosol)
   Genes: sucC and sucD

3. Fumarase, EC 4.2.1.2
   Fumarate + H2O <=> L-Malate  (cytosol)
   Genes: CSTAT_RS08710

4. Malate dehydrogenase, EC 1.1.1.37
   L-Malate + NAD+ <=> H+ + NADH + Oxaloacetate  (cytosol)
   Genes: CSTAT_RS10150

5. Citrate synthase, EC 2.3.3.3
   Acetyl-CoA + H2O + Oxaloacetate => Citrate + CoA + H+  (cytosol)
   Genes: CSTAT_RS03050 or CSTAT_RS09365

6. Aconitase, EC 4.2.1.3
   Citrate <=> Isocitrate  (cytosol)
   Genes: WP_075722881.1

7. Isocitrate dehydrogenase (NADP), EC 1.1.1.42
   Isocitrate + NADP+ <=> 2-Oxoglutarate + CO2 + NADPH  (cytosol)
   Genes: CSTAT_RS02905

8. 2 oxoglutarate decarboxylase, EC 4.1.1.71
   2-Oxoglutarate + H+ => CO2 + Succinic semialdehyde  (cytosol)
   Genes: CSTAT_RS08185

9. Malate dehydrogenase (ubiquinone 8 as acceptor)
   L-Malate + Ubiquinone-8 => Oxaloacetate + Ubiquinol-8  (cytosol)
   Genes: mqo

10. Malate dehydrogenase (menaquinone 8 as acceptor)
   L-Malate + Menaquinone 8 => Menaquinol 8 + Oxaloacetate  (cytosol)
   Genes: mqo